# RNA biosynthesis > RNA polymerase I-dependent transcription > TFIf basal transcription factor heterodimer > large subunit

Organism: Zoysia japonica ssp. nagirizaki
Source: MapMan bin assignment (PLAZA 5.0)

Genes assigned to this bin (1):
- Zjn_sc00096.1.g01620.1.am.mkhc

Identifier: 15.2.5.2
Parent bin: RNA biosynthesis > RNA polymerase I-dependent transcription > TFIf basal transcription factor heterodimer
